# External stimuli response > symbiont > arbuscule branching

Organism: Miscanthus sinensis
Source: MapMan bin assignment (PLAZA 5.0)

External stimuli response > symbiont > arbuscule branching > GRAS transcription factor (RAM1) (2):
Misin09G129300, Misin10G088000

External stimuli response > symbiont > arbuscule branching > RAM1-dependent transcription factor (WRI5) (4):
- Misin17G215800
- Misin18G036400
- Misin19G033200
- Misin16G214100

External stimuli response > symbiont > arbuscule branching > transcription factor (RAD1) (2):
Misin10G088000, Misin09G129300

Identifier: 26.10.2
Parent bin: External stimuli response > symbiont
Child terms with annotated genes: External stimuli response > symbiont > arbuscule branching > GRAS transcription factor (RAM1) (2); External stimuli response > symbiont > arbuscule branching > RAM1-dependent transcription factor (WRI5) (4); External stimuli response > symbiont > arbuscule branching > transcription factor (RAD1) (2)
